Nutrient uptake > transition metal homeostasis > uptake systems > ferroxidase-dependent aquisition
Marchantia polymorpha, MapMan bin assignment (MapMan store resource 538)

Identifier: 25.4.1.3
Parent bin: Nutrient uptake > transition metal homeostasis > uptake systems
Child terms with annotated genes: Nutrient uptake > transition metal homeostasis > uptake systems > ferroxidase-dependent aquisition > iron permease (FTR1) (8)

Nutrient uptake > transition metal homeostasis > uptake systems > ferroxidase-dependent aquisition > iron permease (FTR1) (8):
mapoly0403s0001, mapoly1204s0001, mapoly0010s0024, mapoly0044s0057, mapoly0114s0001, mapoly0025s0143, mapoly0010s0023, mapoly0854s0001
